Target: PABPC3
Organism: Homo sapiens
Evidence: text mining, prediction, high-throughput screens or automatic expansion of pathway diagrams; not curated as such by hand
Identifier: Q9H361
Protein name: Polyadenylate-binding protein 3

Text-mined or predicted regulation:
- Transcription factors without a cited paper, each regulates transcription of PABPC3: CTCF, E2F1, E2F4, FOS, FOXA1, GATA3, TFAP2C [PAZAR, DoRothEA confidence D]

Intercellular roles and location: intracellular